Organism: Manihot esculenta
Source: CassavaCyc table of unknown date (computationally predicted pathway/genome database)

Steps:
1. (2E,6E)-farnesyl diphosphate + 4 3-methylbut-3-en-1-yl diphosphate => all-trans-heptaprenyl diphosphate + 4 diphosphate (EC 2.5.1.30)
   enzyme: heptaprenyl diphosphate synthase, encoded by Manes.01G162100, Manes.15G100400

Genes (2): Manes.01G162100, Manes.15G100400

Pathway name: heptaprenyl diphosphate biosynthesis

Identifier: PWY-5807
Pathway class: All-trans Polyprenyl Diphosphate Biosynthesis
Linked pathways: (2E,6E)-farnesyl diphosphate -> trans, trans-farnesyl diphosphate biosynthesis
Evidence in the reference record: computational

Summary (from the reference record of this pathway):
In this pathway multiple units of isopentenyl diphosphate (IPP) undergo a series of polymerizations to form a polyisoprenoid chain.

The sequential addition of isoprenyl units to (2E,6E)-farnesyl diphosphate is performed by polyprenyl diphosphate synthase enzymes such as the Escherichia coli enzyme octaprenyl diphosphate synthase.

Additional isoprenoid units are added to a maximal length that is determined by the specific enzyme. Most organisms generate polyprenyl chains of predominantly one length. Once completed, the polyprenyl chain is incorporated into other molecules, such as quinones. The enzyme that attaches the polyprenyl chain to the quinone precursor molecule does not have a preference towards a particular length. Thus, the length of the polyprenyl chain in the mature quinone molecule is determined by the predominant polyprenyl diphosphate synthase enzyme of the organism.

In most organisms there is one type of a predominant quinone, with a specific polyprenyl chain length. However, most organisms also have minor amounts of quinones with a different polyprenyl chain length.

Organisms whose main quinone contains a chain of 7 isoprenyl units include some Gram-negative bacteria (for example, the gliding bacterium Flexibacter elegans and the phototroph Allochromatium vinosum strain D), but mostly Gram-positive bacteria, such as many members of the Bacillus, Staphylococcus and Listeria genera. For a review detailing the polyprenyl chain length in different bacteria, see [PMID 7022156].
